SLC12A6
Organism: Homo sapiens
Evidence: text mining, prediction, high-throughput screens or automatic expansion of pathway diagrams; not curated as such by hand
Identifier: Q9UHW9
Protein name: Solute carrier family 12 member 6

Text-mined or predicted regulation:
1. SRM (Spermidine synthase) acts on SLC12A6 [REACH; PMID 27782176]
2. Transcription factors without a cited paper, each regulates transcription of SLC12A6: CEBPA, GATA3 [HOCOMOCO, JASPAR, PAZAR, DoRothEA confidence C]; CTCF, E2F4, ETS1, FOS, FOXA1, FOXP1, STAT1, TAL1, TFAP2C [PAZAR, DoRothEA confidence D]; IRF1, SREBF1, STAT5A [ReMap, DoRothEA confidence D]; USF2 [ENCODE-proximal]
3. Phosphorylation at Thr991 by STK39 [REACH, RLIMS-P; PMID 27782176]; SLC12A6 [RLIMS-P; PMID 26217182]
4. Phosphorylation at Thr1048 by SRM [REACH; PMID 27782176]